A KEGG organism pathway
Organism: Rhinolophus hipposideros (lesser horseshoe bat) (Eukaryotes > Animals > Mammals > Chiroptera)
Genes are placed on KEGG's reference pathway by orthology. The organism may not use every step.
Only part of this genome's gene assignments is listed here.

[Interactions and regulation (reference wiring, genes placed by orthology)]
CASP3/LOC308497428 inhibits ATP8A2 group (ATP8A2, ATP8A1, ATP11C, ATP11A, ATP11B).
ATP8A2 group binds TMEM30A/TMEM30B/LOC308503973.
ATP8A2 group changes state to Phosphatidylserine.
ATP binds P2RY2/P2RY12.
UTP binds P2RY2/P2RY12.
Sphingosine 1-phosphate binds S1PR1.
S1PR1 activates NFATC1/NFATC3/NFATC4.
NFATC1/NFATC3/NFATC4 induces expression of HIF1A/ARNT.
HIF1A/ARNT induces expression of EPO.
EPO binds EPOR.
EPOR activates JAK2.
JAK2 phosphorylates MAPK1/MAPK3.
MAPK1/MAPK3 activates CEBPB.
CEBPB induces expression of PPARG.
PPARG binds RXRA.
PPARG induces expression of MFGE8 and CD36.
THBS1 binds CD36.
CD36 indirectly activates MAP2K2.
MAP2K2 phosphorylates MAPK1/MAPK3.
MAPK1/MAPK3 indirectly induces expression of PTGS2 and ATP2A3/ATP2A2/ATP2A1.
PTGS2 indirectly activates Prostaglandin E2.
Prostaglandin E2 activates PTGER2.
PTGER2 indirectly activates CREB1.
CREB1 induces expression of TGFB1.
ATP2A3/ATP2A2/ATP2A1 indirectly inhibits CAMK2A group (CAMK2A, CAMK2G, CAMK2D, CAMK2B).
CAMK2A group phosphorylates MAPK13/MAPK14/MAPK12.
ANO3/ANO5/ANO7 changes state to Phosphatidylserine.
Phosphatidylserine binds MFGE8.
MFGE8 binds ITGAV.
ITGAV binds ITGB3/ITGB5.
CD47 binds SIRPB1 group (SIRPB1, LOC308491088, LOC308491090, LOC308491177).
SIRPB1 group activates PTPN11/LOC308501149.
MEGF11/MEGF10 binds C1QA.
C1QA binds SCARF1.
RAB5A/RAB5B binds VPS11 group (VPS11, VPS16, VPS18, VPS33A).
S-Adenosyl-L-methionine activates DNMT3A.
DNMT3A indirectly inhibits DUSP4 group (DUSP4, DUSP16, DUSP8, DUSP2, DUSP7, DUSP5).
DUSP4 group inhibits MAPK1/MAPK3.
SLC66A1 changes state to L-Arginine.
LOC308508345 activates NR1H3 and PPARD/PPARG.
NR1H3 induces expression of ALOX15 and TGFB1.
PLA2G15 activates PPARD/PPARG.

[Genes]
ALOX15 (308488732): arachidonate 15-lipoxygenase [K00460; EC 1.13.11.33]
ALOX5 (308508264): arachidonate 5-lipoxygenase [K00461; EC 1.13.11.34]
LOC308508345 (308508345): lysosomal acid lipase/cholesteryl ester hydrolase [K01052; EC 3.1.1.13]
CASP3 (308496667): caspase 3 [K02187; EC 3.4.22.56]
LOC308497428 (308497428): caspase 3 [K02187; EC 3.4.22.56]
C1QA (308500386): complement C1q subcomponent subunit A [K03986]
CX3CR1 (308507364): CX3C chemokine receptor 1 [K04192]
PTGER2 (308497684): prostaglandin E receptor 2 [K04259]
P2RY2 (308503725): P2Y purinoceptor 2 [K04269]
S1PR1 (308487478): sphingosine 1-phosphate receptor 1 [K04288]
P2RY12 (308504251): P2Y purinoceptor 12 [K04298]
MAP2K2 (308508648): mitogen-activated protein kinase kinase 2 [K04369; EC 2.7.12.2]
MAPK1 (308492400): mitogen-activated protein kinase 1/3 [K04371; EC 2.7.11.24]
MAPK3 (308493891): mitogen-activated protein kinase 1/3 [K04371; EC 2.7.11.24]
CASP7 (308508503): caspase 7 [K04397; EC 3.4.22.60]
CRK (308488887): C-crk adapter molecule crk [K04438]
CRKL (308492129): C-crk adapter molecule crk [K04438]
LOC308505122 (308505122): C-crk adapter molecule crk [K04438]
MAPK13 (308495952): p38 MAP kinase [K04441; EC 2.7.11.24]
MAPK14 (308495953): p38 MAP kinase [K04441; EC 2.7.11.24]
MAPK12 (308501737): p38 MAP kinase [K04441; EC 2.7.11.24]
NFATC1 (308509949): nuclear factor of activated T-cells, cytoplasmic 1 [K04446]
JAK2 (308505255): Janus kinase 2 [K04447; EC 2.7.10.2]
DUSP4 (308496352): dual specificity protein phosphatase [K04459; EC 3.1.3.16, 3.1.3.48]
DUSP16 (308502272): dual specificity protein phosphatase [K04459; EC 3.1.3.16, 3.1.3.48]
DUSP8 (308503609): dual specificity protein phosphatase [K04459; EC 3.1.3.16, 3.1.3.48]
DUSP2 (308505508): dual specificity protein phosphatase [K04459; EC 3.1.3.16, 3.1.3.48]
DUSP7 (308507225): dual specificity protein phosphatase [K04459; EC 3.1.3.16, 3.1.3.48]
DUSP5 (308508085): dual specificity protein phosphatase [K04459; EC 3.1.3.16, 3.1.3.48]
PPARD (308496292): peroxisome proliferator-activated receptor delta [K04504]
CAMK2A (308491482): calcium/calmodulin-dependent protein kinase (CaM kinase) II [K04515; EC 2.7.11.17]
CAMK2G (308507873): calcium/calmodulin-dependent protein kinase (CaM kinase) II [K04515; EC 2.7.11.17]
CAMK2D (308509327): calcium/calmodulin-dependent protein kinase (CaM kinase) II [K04515; EC 2.7.11.17]
CAMK2B (308510569): calcium/calmodulin-dependent protein kinase (CaM kinase) II [K04515; EC 2.7.11.17]
SPHK1 (308489190): sphingosine kinase [K04718; EC 2.7.1.91]
SPHK2 (308490053): sphingosine kinase [K04718; EC 2.7.1.91]
EPOR (308509226): erythropoietin receptor [K05079]
AXL (308489455): AXL receptor tyrosine kinase [K05115; EC 2.7.10.1]
TYRO3 (308498161): TYRO3 protein tyrosine kinase 3 [K05116; EC 2.7.10.1]
EPO (308499423): erythropoietin [K05437]
IL10 (308487550): interleukin 10 [K05443]
ATP2A3 (308488544): P-type Ca2+ transporter type 2A [K05853; EC 7.2.2.10]
ATP2A2 (308492155): P-type Ca2+ transporter type 2A [K05853; EC 7.2.2.10]
ATP2A1 (308493774): P-type Ca2+ transporter type 2A [K05853; EC 7.2.2.10]
CREB1 (308498640): cyclic AMP-responsive element-binding protein 1 [K05870]
PLA2G15 (308490444): lysophospholipase III [K06129; EC 3.1.1.5]
CD36 (308510144): CD36 antigen [K06259]
CD47 (308506945): CD47 antigen (Rh-related antigen, integrin-associated signal transducer) [K06266]
CD24 (308496118): CD24 antigen [K06469]
ITGAV (308499246): integrin alpha V [K06487]
ITGB3 (308488721): integrin beta 3 [K06493]
BSG (308509094): basigin [K06535]
SIRPB1 (308491087): signal-regulatory protein alpha/beta1/gamma [K06551]
LOC308491088 (308491088): signal-regulatory protein alpha/beta1/gamma [K06551]
LOC308491090 (308491090): signal-regulatory protein alpha/beta1/gamma [K06551]
LOC308491177 (308491177): signal-regulatory protein alpha/beta1/gamma [K06551]
ITGB5 (308487036): integrin beta 5 [K06588]
ADAM10 (308498227): disintegrin and metalloproteinase domain-containing protein 10 [K06704; EC 3.4.24.81]
ADAM9 (308496441): disintegrin and metalloproteinase domain-containing protein 9 [K06834; EC 3.4.24.-]
PTPN11 (308492214): tyrosine-protein phosphatase non-receptor type 11 [K07293; EC 3.1.3.48]
LOC308501149 (308501149): tyrosine-protein phosphatase non-receptor type 11 [K07293; EC 3.1.3.48]
SLC2A1 (308500446): MFS transporter, SP family, solute carrier family 2 (facilitated glucose transporter), member 1 [K07299]
RAB5A (308507805): Ras-related protein Rab-5A [K07887]
RAB5B (308502608): Ras-related protein Rab-5B [K07888]
HIF1A (308497319): hypoxia-inducible factor 1 alpha [K08268]
RXRA (308505145): retinoid X receptor alpha [K08524]
PPARG (308507255): peroxisome proliferator-activated receptor gamma [K08530]
NR1H3 (308503107): liver X receptor alpha [K08536]
ARNT (308487495): aryl hydrocarbon receptor nuclear translocator [K09097]
CEBPB (308491216): CCAAT/enhancer binding protein (C/EBP), beta [K10048]
CH25H (308508347): cholesterol 25-hydroxylase [K10223; EC 1.14.99.38]
PTGS2 (308487573): prostaglandin-endoperoxide synthase 2 [K11987; EC 1.14.99.1]
SGK1 (308496253): serum/glucocorticoid-regulated kinase 1 [K13302; EC 2.7.11.1]
TGFB1 (308490146): transforming growth factor beta-1 [K13375]
ATP8A2 (308496615): phospholipid-transporting ATPase [K14802; EC 7.6.2.1]
ATP8A1 (308503992): phospholipid-transporting ATPase [K14802; EC 7.6.2.1]
PLA2G6 (308501755): calcium-independent phospholipase A2 [K16343; EC 3.1.1.4]
THBS1 (308498233): thrombospondin 1 [K16857]
MFGE8 (308494077): lactadherin [K17253]
NFATC3 (308490442): nuclear factor of activated T-cells, cytoplasmic 3 [K17333]
NFATC4 (308497364): nuclear factor of activated T-cells, cytoplasmic 4 [K17334]
DNMT3A (308506107): DNA (cytosine-5)-methyltransferase 3 [K17398; EC 2.1.1.37]
ANO5 (308503979): anoctamin-5 [K19480]
ANO3 (308503863): anoctamin-3 [K19498]
ANO7 (308498589): anoctamin-7 [K19501]
CPT1B (308502866): carnitine O-palmitoyltransferase 1, muscle isoform [K19523; EC 2.3.1.21]
CPT1C (308490167): carnitine O-palmitoyltransferase 1, brain isoform [K19524; EC 2.3.1.21]
VPS11 (308503375): vacuolar protein sorting-associated protein 11 [K20179]
VPS16 (308491323): vacuolar protein sorting-associated protein 16 [K20180]
VPS18 (308498465): vacuolar protein sorting-associated protein 18 [K20181]
VPS33A (308492380): vacuolar protein sorting-associated protein 33A [K20182]
VPS39 (308498021): Vam6/Vps39-like protein vacuolar protein sorting-associated protein 39 [K20183]
VPS41 (308510529): vacuolar protein sorting-associated protein 41 [K20184]
SLC66A1 (308500553): solute carrier family 66 (lysosomal lysine-arginine transporter), member 1 [K23678]
MEGF11 (308498252): multiple epidermal growth factor-like domains protein 10/11 [K24068]
MEGF10 (308499471): multiple epidermal growth factor-like domains protein 10/11 [K24068]
SCARF1 (308488988): scavenger receptor class F member 1 [K24318]
ATP11C (308495434): phospholipid-transporting ATPase [K26934; EC 7.6.2.1]
ATP11A (308496410): phospholipid-transporting ATPase [K26934; EC 7.6.2.1]
ATP11B (308508898): phospholipid-transporting ATPase [K26934; EC 7.6.2.1]
TMEM30A (308490499): cell cycle control protein 50 [K26935]
TMEM30B (308497791): cell cycle control protein 50 [K26935]
LOC308503973 (308503973): cell cycle control protein 50 [K26935]

The pathway described above: Efferocytosis - Rhinolophus hipposideros (lesser horseshoe bat)
KEGG pathway rhii04148
Class: Cellular Processes > Transport and catabolism
